Bile acid biosynthesis in Sylvia atricapilla

Class: Lipid metabolism. Proteins placed by automatic annotation (unreviewed entries).

Other members. Genes: Cyp7a1 (SYLATR_R06021, A0A7K7E5Z2)
